# Exopolysaccharide biosynthesis - Aeromonas encheleia
KEGG pathway ael00543
Organism: Aeromonas encheleia (Prokaryotes > Bacteria > other Gammaproteobacteria > Aeromonas)
Genes are placed on KEGG's reference pathway by orthology. The organism may not use every step.
Class: Metabolism > Glycan biosynthesis and metabolism

[Genes]
cysE (NCTC12917_03963): serine acetyltransferase [K00640; EC 2.3.1.30]
